Pyridoxal phosphate biosynthesis in Trueperella pyogenes TP6375

Genome GCF_000612055.1 (Actinomycetota); 3 of 8 orthologous groups present.

- dxs, Deoxyxylulose-5-phosphate synthase (COG1154; EC 2.2.1.7): CQ11_RS00930 (WP_038567047.1, 623 aa)
- SNZ1, Pyridoxal 5'-phosphate synthase subunit PdxS (COG0214; EC 4.3.3.6): CQ11_RS02995 (WP_025296015.1, 295 aa)
- SNZ2, Pyridoxal 5'-phosphate synthase subunit PdxT (glutamine amidotransferase) (COG0311; EC 4.3.3.6): CQ11_RS02990 (WP_025296014.1, 178 aa)
Not found in this genome: PdxB (COG1052), pdxA (COG1995), pdxJ (COG0854), pdxK (COG2240), pdxH (COG0259)
